AGORA2 Parabacteroides distasonis ERR1022462: Transport, periplasmatic
Organism: Parabacteroides distasonis ERR1022462
212 reactions.
Reactions are grouped by the subsystem they have in other AGORA2 strains.

1. (S)-propane-1,2-diol diffusion extracellular to periplasm
   (S)-propane-1,2-diol [extracellular] <=> (S)-propane-1,2-diol [periplasm]

2. S-Propane-1,2-diol facilitated transport, periplasmatic
   (S)-propane-1,2-diol [periplasm] <=> (S)-propane-1,2-diol [cytoplasm]

3. meso-2,6-Diaminoheptanedioate diffusion extracellular to periplasm
   meso-2,6-Diaminoheptanedioate [extracellular] <=> meso-2,6-Diaminoheptanedioate [periplasm]

4. meso-2,6-Diaminoheptanedioate transport via proton symport, reversible, periplasmatic
   meso-2,6-Diaminoheptanedioate [periplasm] + H+ [periplasm] <=> meso-2,6-Diaminoheptanedioate [cytoplasm] + H+ [cytoplasm]

5. 2-Hydroxyphenylacetate diffusion extracellular to periplasm
   2-Hydroxyphenylacetate [extracellular] <=> 2-Hydroxyphenylacetate [periplasm]

6. 2-Hydroxyphenylacetate transport in via proton symport reversible, periplasmatic
   2-Hydroxyphenylacetate [periplasm] + H+ [periplasm] <=> 2-Hydroxyphenylacetate [cytoplasm] + H+ [cytoplasm]

7. acetate diffusion extracellular to periplasm
   Acetate [extracellular] <=> Acetate [periplasm]

8. acetate transporter, periplasmatic
   Acetate [periplasm] <=> Acetate [cytoplasm]

9. Adenine diffusion extracellular to periplasm
   Adenine [extracellular] <=> Adenine [periplasm]

10. Adenosine diffusion extracellular to periplasm
   Adenosine [extracellular] <=> Adenosine [periplasm]

11. Adenosine Transport Cnt3, periplasmatic
   Adenosine [periplasm] + H+ [periplasm] <=> Adenosine [cytoplasm] + H+ [cytoplasm]

12. Adenosylcobalamin diffusion extracellular to periplasm
   Adenosylcobalamin [extracellular] <=> Adenosylcobalamin [periplasm]

13. Adenosylcobalamin transport via ABC system, periplasmatic
   Adenosylcobalamin [periplasm] + ATP [cytoplasm] + H2O [cytoplasm] => Adenosylcobalamin [cytoplasm] + ADP [cytoplasm] + H+ [cytoplasm] + phosphate [cytoplasm]

14. Release of B12 by SIMPle Diffusion, periplasmatic
   Adenosylcobalamin [cytoplasm] => Adenosylcobalamin [periplasm]

15. L-alanine diffusion extracellular to periplasm
   L-alanine [extracellular] <=> L-alanine [periplasm]

16. L-Alanine Reversible Transport via Proton Symport, periplasmatic
   L-alanine [periplasm] + H+ [periplasm] <=> L-alanine [cytoplasm] + H+ [cytoplasm]

17. Arabinotriose diffusion extracellular to periplasm
   Arabinotriose [extracellular] <=> Arabinotriose [periplasm]

18. L-arabinose diffusion extracellular to periplasm
   L-arabinose [extracellular] <=> L-arabinose [periplasm]

19. L-arabinose transport via proton symport, periplasmatic
   L-arabinose [periplasm] + H+ [periplasm] <=> L-arabinose [cytoplasm] + H+ [cytoplasm]

20. Arsenobetaine diffusion extracellular to periplasm
   Arsenobetaine [extracellular] <=> Arsenobetaine [periplasm]

21. arsenobetaine transport in via ABC system, periplasmatic
   Arsenobetaine [periplasm] + ATP [cytoplasm] + H2O [cytoplasm] => ADP [cytoplasm] + Arsenobetaine [cytoplasm] + H+ [cytoplasm] + phosphate [cytoplasm]

22. calcium(2+) diffusion extracellular to periplasm, EC 3.6.3.8
   calcium(2+) [extracellular] <=> calcium(2+) [periplasm]

23. Calcium transport via proton antiport, irreversible, periplasmatic
   calcium(2+) [periplasm] + H+ [cytoplasm] => calcium(2+) [cytoplasm] + H+ [periplasm]

24. Cob(I)alamin diffusion extracellular to periplasm
   Cob(I)alamin [extracellular] <=> Cob(I)alamin [periplasm]

25. Cob(1)alamin transport via ABC system, periplasmatic, EC 3.6.3.33
   ATP [cytoplasm] + Cob(I)alamin [periplasm] + H2O [cytoplasm] => ADP [cytoplasm] + Cob(I)alamin [cytoplasm] + H+ [cytoplasm] + phosphate [cytoplasm]

26. Cobalamin secretion, periplasmatic
   Cob(I)alamin [cytoplasm] => Cob(I)alamin [periplasm]

27. Cob(II)alamin diffusion extracellular to periplasm
   Cob(II)alamin [extracellular] <=> Cob(II)alamin [periplasm]

28. Cob(II)alamin transport via ABC system, periplasmatic
   ATP [cytoplasm] + Cob(II)alamin [periplasm] + H2O [cytoplasm] => ADP [cytoplasm] + Cob(II)alamin [cytoplasm] + H+ [cytoplasm] + phosphate [cytoplasm]

29. cadmium transport out via ABC system, periplasmatic
   ATP [cytoplasm] + Cadmium [cytoplasm] + H2O [cytoplasm] => ADP [cytoplasm] + Cadmium [periplasm] + H+ [cytoplasm] + phosphate [cytoplasm]

30. Cadmium diffusion extracellular to periplasm
   Cadmium [extracellular] <=> Cadmium [periplasm]

31. cellobiose diffusion extracellular to periplasm
   cellobiose [extracellular] <=> cellobiose [periplasm]

32. Cellobiose transport via ATP transporter, periplasmatic
   ATP [cytoplasm] + cellobiose [periplasm] + H2O [cytoplasm] => ADP [cytoplasm] + cellobiose [cytoplasm] + H+ [cytoplasm] + phosphate [cytoplasm]

33. Chloride diffusion extracellular to periplasm
   Chloride [extracellular] <=> Chloride [periplasm]

34. Major Facilitator(MFS) TCDB:2.A.1.14.6, periplasmatic
   Chloride [periplasm] <=> Chloride [cytoplasm]

35. carbon dioxide diffusion extracellular to periplasm
   CO2 [extracellular] <=> CO2 [periplasm]

36. CO2 Transporter via Diffusion, periplasmatic
   CO2 [periplasm] <=> CO2 [cytoplasm]

37. Co2+ diffusion extracellular to periplasm
   Co2+ [extracellular] <=> Co2+ [periplasm]

38. cobalt transport in/out via permease (no H+), periplasmatic
   Co2+ [cytoplasm] <=> Co2+ [periplasm]

39. chromate transport out via proton antiport, periplasmatic
   chromate [cytoplasm] + H+ [periplasm] <=> chromate [periplasm] + H+ [cytoplasm]

40. chromate diffusion extracellular to periplasm
   chromate [extracellular] <=> chromate [periplasm]

41. crotonobetaine diffusion extracellular to periplasm
   crotonobetaine [extracellular] <=> crotonobetaine [periplasm]

42. Crotono-betaine ABC transport, periplasmatic
   ATP [cytoplasm] + crotonobetaine [periplasm] + H2O [cytoplasm] => ADP [cytoplasm] + crotonobetaine [cytoplasm] + H+ [cytoplasm] + phosphate [cytoplasm]

43. Cu2+ diffusion extracellular to periplasm
   Cu2+ [extracellular] <=> Cu2+ [periplasm]

44. Copper transport via ABC system, periplasmatic
   ATP [cytoplasm] + Cu2+ [periplasm] + H2O [cytoplasm] => ADP [cytoplasm] + Cu2+ [cytoplasm] + H+ [cytoplasm] + phosphate [cytoplasm]

45. Copper export via ATPase, periplasmatic
   ATP [cytoplasm] + Cu2+ [cytoplasm] + H2O [cytoplasm] => ADP [cytoplasm] + Cu2+ [periplasm] + H+ [cytoplasm] + phosphate [cytoplasm]

46. L-cysteine diffusion extracellular to periplasm
   L-cysteine [extracellular] <=> L-cysteine [periplasm]

47. L-cysteine reversible transport via proton symport, periplasmatic
   L-cysteine [periplasm] + H+ [periplasm] <=> L-cysteine [cytoplasm] + H+ [cytoplasm]

48. Cytidine diffusion extracellular to periplasm
   Cytidine [extracellular] <=> Cytidine [periplasm]

49. Cytidine Transport in via Proton Symport, Reversible, periplasmatic
   Cytidine [periplasm] + H+ [periplasm] <=> Cytidine [cytoplasm] + H+ [cytoplasm]

50. 2-deoxyadenosine diffusion extracellular to periplasm
   2-deoxyadenosine [extracellular] <=> 2-deoxyadenosine [periplasm]

51. deoxyadenosine transport in via proton symport reversible, periplasmatic
   2-deoxyadenosine [periplasm] + H+ [periplasm] <=> 2-deoxyadenosine [cytoplasm] + H+ [cytoplasm]

52. Deoxycytidine diffusion extracellular to periplasm
   Deoxycytidine [extracellular] <=> Deoxycytidine [periplasm]

53. deoxycytidine transport in via proton symport reversible, periplasmatic
   Deoxycytidine [periplasm] + H+ [periplasm] <=> Deoxycytidine [cytoplasm] + H+ [cytoplasm]

54. Dextrin diffusion extracellular to periplasm
   Dextrin [extracellular] <=> Dextrin [periplasm]

55. Dextrin uptake via ABC transporter, periplasmatic
   ATP [cytoplasm] + Dextrin [periplasm] + H2O [cytoplasm] => ADP [cytoplasm] + Dextrin [cytoplasm] + H+ [cytoplasm] + phosphate [cytoplasm]

56. Deoxyguanosine diffusion extracellular to periplasm
   Deoxyguanosine [extracellular] <=> Deoxyguanosine [periplasm]

57. deoxyguanosine transport in via proton symport, periplasmatic
   Deoxyguanosine [periplasm] + H+ [periplasm] => Deoxyguanosine [cytoplasm] + H+ [cytoplasm]

58. Deoxyinosine diffusion extracellular to periplasm
   Deoxyinosine [extracellular] <=> Deoxyinosine [periplasm]

59. deoxyinosine transport in via proton symport, periplasmatic
   Deoxyinosine [periplasm] + H+ [periplasm] => Deoxyinosine [cytoplasm] + H+ [cytoplasm]

60. Deoxyuridine diffusion extracellular to periplasm
   Deoxyuridine [extracellular] <=> Deoxyuridine [periplasm]

61. deoxyuridine transport in via proton symport, periplasmatic
   Deoxyuridine [periplasm] + H+ [periplasm] => Deoxyuridine [cytoplasm] + H+ [cytoplasm]

62. Fe2+ diffusion extracellular to periplasm
   Fe2+ [extracellular] <=> Fe2+ [periplasm]

63. iron (II) transport via ABC system, periplasmatic
   ATP [cytoplasm] + Fe2+ [periplasm] + H2O [cytoplasm] => ADP [cytoplasm] + Fe2+ [cytoplasm] + H+ [cytoplasm] + phosphate [cytoplasm]

64. Fe3+ diffusion extracellular to periplasm
   Fe3+ [extracellular] <=> Fe3+ [periplasm]

65. iron (III) transport via ABC system, periplasmatic, EC 3.6.3.30
   ATP [cytoplasm] + Fe3+ [periplasm] + H2O [cytoplasm] => ADP [cytoplasm] + Fe3+ [cytoplasm] + H+ [cytoplasm] + phosphate [cytoplasm]

66. Formate diffusion extracellular to periplasm
   Formate [extracellular] <=> Formate [periplasm]

67. formate transport via diffusion, periplasmatic
   Formate [periplasm] <=> Formate [cytoplasm]

68. D-Fructose diffusion extracellular to periplasm
   D-Fructose [extracellular] <=> D-Fructose [periplasm]

69. D-fructose transport in via proton symport reversible, periplasmatic
   D-Fructose [periplasm] + H+ [periplasm] <=> D-Fructose [cytoplasm] + H+ [cytoplasm]

70. Fumarate diffusion extracellular to periplasm
   Fumarate [extracellular] <=> Fumarate [periplasm]

71. fumarate irreversible transport via symport, periplasmatic
   Fumarate [periplasm] + H+ [periplasm] => Fumarate [cytoplasm] + H+ [cytoplasm]

72. D-Galactose diffusion extracellular to periplasm
   D-Galactose [extracellular] <=> D-Galactose [periplasm]

73. D-Galactose Transport via Proton Symport, periplasmatic
   D-Galactose [periplasm] + 2 H+ [periplasm] <=> D-Galactose [cytoplasm] + 2 H+ [cytoplasm]

74. D-Glucosamine diffusion extracellular to periplasm
   D-Glucosamine [extracellular] <=> D-Glucosamine [periplasm]

75. glucosamine transport (proton symport), periplasmatic
   D-Glucosamine [periplasm] + H+ [periplasm] <=> D-Glucosamine [cytoplasm] + H+ [cytoplasm]

76. gamma-butyrobetaine diffusion extracellular to periplasm
   gamma-butyrobetaine [extracellular] <=> gamma-butyrobetaine [periplasm]

77. gbbtn[c] ABC transport, periplasmatic
   ATP [cytoplasm] + gamma-butyrobetaine [periplasm] + H2O [cytoplasm] => ADP [cytoplasm] + gamma-butyrobetaine [cytoplasm] + H+ [cytoplasm] + phosphate [cytoplasm]

78. glycolaldehyde diffusion extracellular to periplasm
   glycolaldehyde [extracellular] <=> glycolaldehyde [periplasm]

79. Glycoaldehydye reversible transport, periplasmatic
   glycolaldehyde [periplasm] <=> glycolaldehyde [cytoplasm]

80. D-gluconate diffusion extracellular to periplasm
   D-gluconate [extracellular] <=> D-gluconate [periplasm]

81. D-gluconate transport via proton symport, reversible, periplasmatic
   D-gluconate [periplasm] + H+ [periplasm] <=> D-gluconate [cytoplasm] + H+ [cytoplasm]

82. D-glucuronate diffusion extracellular to periplasm
   D-glucuronate [extracellular] <=> D-glucuronate [periplasm]

83. glucuronate transport in via proton symport, periplasmatic
   D-glucuronate [periplasm] + H+ [periplasm] <=> D-glucuronate [cytoplasm] + H+ [cytoplasm]

84. D-glucose diffusion extracellular to periplasm
   D-glucose [extracellular] <=> D-glucose [periplasm]

85. D-glucose transport via ABC system, periplasmatic, EC 3.6.3.17
   ATP [cytoplasm] + D-glucose [periplasm] + H2O [cytoplasm] => ADP [cytoplasm] + D-glucose [cytoplasm] + H+ [cytoplasm] + phosphate [cytoplasm]

86. L-glutamate diffusion extracellular to periplasm
   L-glutamate [extracellular] <=> L-glutamate [periplasm]

87. L-glutamate transport via proton symport, reversible, periplasmatic
   L-glutamate [periplasm] + H+ [periplasm] <=> L-glutamate [cytoplasm] + H+ [cytoplasm]

88. Na+/glutamate symport (reversible), periplasmatic
   L-glutamate [periplasm] + Sodium [periplasm] <=> L-glutamate [cytoplasm] + Sodium [cytoplasm]

89. glycine betaine diffusion extracellular to periplasm
   glycine betaine [extracellular] <=> glycine betaine [periplasm]

90. Glycine betaine transport via ABC system, periplasmatic
   ATP [cytoplasm] + glycine betaine [periplasm] + H2O [cytoplasm] => ADP [cytoplasm] + glycine betaine [cytoplasm] + H+ [cytoplasm] + phosphate [cytoplasm]

91. Glycerol diffusion extracellular to periplasm
   Glycerol [extracellular] <=> Glycerol [periplasm]

92. Glycerol Transport via Channel, periplasmatic
   Glycerol [cytoplasm] <=> Glycerol [periplasm]

93. Glycine diffusion extracellular to periplasm
   Glycine [extracellular] <=> Glycine [periplasm]

94. glycine reversible transport via sodium symport, periplasmatic
   Glycine [periplasm] + Sodium [periplasm] <=> Glycine [cytoplasm] + Sodium [cytoplasm]

95. Oxidized glutathione diffusion extracellular to periplasm
   Oxidized glutathione [extracellular] <=> Oxidized glutathione [periplasm]

96. oxidized glutathione irreversible uniport, periplasmatic
   Oxidized glutathione [periplasm] => Oxidized glutathione [cytoplasm]

97. Water diffusion extracellular to periplasm
   H2O [extracellular] <=> H2O [periplasm]

98. H2O Transport via Diffusion, periplasmatic
   H2O [periplasm] <=> H2O [cytoplasm]

99. Hydrogen sulfide diffusion extracellular to periplasm
   Hydrogen sulfide [extracellular] <=> Hydrogen sulfide [periplasm]

100. h2s transport (diffusion), periplasmatic
   Hydrogen sulfide [periplasm] <=> Hydrogen sulfide [cytoplasm]

101. Mercury (Hg+2) ABC transporter, periplasmatic
   ATP [cytoplasm] + H2O [cytoplasm] + Hg2+ [cytoplasm] => ADP [cytoplasm] + H+ [cytoplasm] + Hg2+ [periplasm] + phosphate [cytoplasm]

102. Hg2+ diffusion extracellular to periplasm
   Hg2+ [extracellular] <=> Hg2+ [periplasm]

103. proton diffusion extracellular to periplasm
   H+ [extracellular] <=> H+ [periplasm]

104. Inosine diffusion extracellular to periplasm
   Inosine [extracellular] <=> Inosine [periplasm]

105. Inosine Transport in via Proton Symport, Reversible, periplasmatic
   H+ [periplasm] + Inosine [periplasm] <=> H+ [cytoplasm] + Inosine [cytoplasm]

106. Isobutyrate, 2-Methylpropanoate diffusion extracellular to periplasm
   Isobutyrate, 2-Methylpropanoate [extracellular] <=> Isobutyrate, 2-Methylpropanoate [periplasm]

107. Isobutyrate transport via proton symport, periplasmatic
   H+ [periplasm] + Isobutyrate, 2-Methylpropanoate [periplasm] <=> H+ [cytoplasm] + Isobutyrate, 2-Methylpropanoate [cytoplasm]

108. Isocaproate diffusion extracellular to periplasm
   Isocaproate [extracellular] <=> Isocaproate [periplasm]

109. Isocaproate transport via proton symport, periplasmatic
   H+ [periplasm] + Isocaproate [periplasm] <=> H+ [cytoplasm] + Isocaproate [cytoplasm]

110. Isovalerate, 3-Methylbutanoate diffusion extracellular to periplasm
   Isovalerate, 3-Methylbutanoate [extracellular] <=> Isovalerate, 3-Methylbutanoate [periplasm]

111. Isovalerate transport via proton symport, periplasmatic
   H+ [periplasm] + Isovalerate, 3-Methylbutanoate [periplasm] <=> H+ [cytoplasm] + Isovalerate, 3-Methylbutanoate [cytoplasm]

112. Kestopentaose (4 fru, 1 glc inulin-type fructo-oligosaccharide) diffusion extracellular to periplasm
   Kestopentaose (4 fru, 1 glc inulin-type fructo-oligosaccharide) [extracellular] <=> Kestopentaose (4 fru, 1 glc inulin-type fructo-oligosaccharide) [periplasm]

113. Kestotetraose (3 fru, 1 glc inulin-type fructo-oligosaccharide) diffusion extracellular to periplasm
   Kestotetraose (3 fru, 1 glc inulin-type fructo-oligosaccharide) [extracellular] <=> Kestotetraose (3 fru, 1 glc inulin-type fructo-oligosaccharide) [periplasm]

114. Kestose (2 fru, 1 glc inulin-type fructo-oligosaccharide) diffusion extracellular to periplasm
   Kestose (2 fru, 1 glc inulin-type fructo-oligosaccharide) [extracellular] <=> Kestose (2 fru, 1 glc inulin-type fructo-oligosaccharide) [periplasm]

115. potassium diffusion extracellular to periplasm
   potassium [extracellular] <=> potassium [periplasm]

116. potassium transport via uniport reversible (facilitated diffusion), periplasmatic
   potassium [periplasm] <=> potassium [cytoplasm]

117. potassium proton antiporter irreversible, periplasmatic
   H+ [periplasm] + potassium [cytoplasm] => H+ [cytoplasm] + potassium [periplasm]

118. D-lactate diffusion extracellular to periplasm
   D-lactate [extracellular] <=> D-lactate [periplasm]

119. D-Lactate Transport via Proton Symport, periplasmatic
   H+ [periplasm] + D-lactate [periplasm] <=> H+ [cytoplasm] + D-lactate [cytoplasm]

120. Lactose diffusion extracellular to periplasm
   Lactose [extracellular] <=> Lactose [periplasm]

121. lactose transport via ABC system (import), periplasmatic
   ATP [cytoplasm] + H2O [cytoplasm] + Lactose [periplasm] => ADP [cytoplasm] + H+ [cytoplasm] + Lactose [cytoplasm] + phosphate [cytoplasm]

122. L-leucine diffusion extracellular to periplasm
   L-leucine [extracellular] <=> L-leucine [periplasm]

123. L-leucine reversible transport via proton symport, periplasmatic
   H+ [periplasm] + L-leucine [periplasm] <=> H+ [cytoplasm] + L-leucine [cytoplasm]

124. Laminaribiose diffusion extracellular to periplasm
   Laminaribiose [extracellular] <=> Laminaribiose [periplasm]

125. laminarin (n=30 repeat units, beta -1,3 glc) diffusion extracellular to periplasm
   laminarin (n=30 repeat units, beta -1,3 glc) [extracellular] <=> laminarin (n=30 repeat units, beta -1,3 glc) [periplasm]

126. L-lysine diffusion extracellular to periplasm
   L-lysine [extracellular] <=> L-lysine [periplasm]

127. L-lysine transport out via proton antiport reversible, periplasmatic
   H+ [periplasm] + L-lysine [cytoplasm] <=> H+ [cytoplasm] + L-lysine [periplasm]

128. Maltose diffusion extracellular to periplasm
   Maltose [extracellular] <=> Maltose [periplasm]

129. maltose transport via ABC system, periplasmatic, EC 3.6.3.19
   ATP [cytoplasm] + H2O [cytoplasm] + Maltose [periplasm] => ADP [cytoplasm] + H+ [cytoplasm] + Maltose [cytoplasm] + phosphate [cytoplasm]

130. D-Mannose diffusion extracellular to periplasm
   D-Mannose [extracellular] <=> D-Mannose [periplasm]

131. mannose transport via ABC transporter, periplasmatic
   ATP [cytoplasm] + H2O [cytoplasm] + D-Mannose [periplasm] => ADP [cytoplasm] + H+ [cytoplasm] + D-Mannose [cytoplasm] + phosphate [cytoplasm]

132. Melibiose diffusion extracellular to periplasm
   Melibiose [extracellular] <=> Melibiose [periplasm]

133. melibiose transport via ABC system (import), periplasmatic
   ATP [cytoplasm] + H2O [cytoplasm] + Melibiose [periplasm] => ADP [cytoplasm] + H+ [cytoplasm] + Melibiose [cytoplasm] + phosphate [cytoplasm]

134. L-methionine diffusion extracellular to periplasm
   L-methionine [extracellular] <=> L-methionine [periplasm]

135. L-methionine reversible transport via proton symport, periplasmatic
   H+ [periplasm] + L-methionine [periplasm] <=> H+ [cytoplasm] + L-methionine [cytoplasm]

136. magnesium diffusion extracellular to periplasm
   magnesium [extracellular] <=> magnesium [periplasm]

137. magnesium transport via ABC system, periplasmatic
   ATP [cytoplasm] + H2O [cytoplasm] + magnesium [periplasm] => ADP [cytoplasm] + H+ [cytoplasm] + magnesium [cytoplasm] + phosphate [cytoplasm]

138. magnesium transport in/out via permease (no H+), periplasmatic
   magnesium [cytoplasm] <=> magnesium [periplasm]

139. Mn2+ diffusion extracellular to periplasm
   Mn2+ [extracellular] <=> Mn2+ [periplasm]

140. manganese transport in via proton symport, periplasmatic
   H+ [periplasm] + Mn2+ [periplasm] => H+ [cytoplasm] + Mn2+ [cytoplasm]

141. Sodium diffusion extracellular to periplasm
   Sodium [extracellular] <=> Sodium [periplasm]

142. Sodium Proton Antiporter (H:Na Is 1:1), periplasmatic
   H+ [periplasm] + Sodium [cytoplasm] <=> H+ [cytoplasm] + Sodium [periplasm]

143. Transport of Ammonium ion, periplasmatic
   Ammonium [periplasm] <=> Ammonium [cytoplasm]

144. Ammonium diffusion extracellular to periplasm
   Ammonium [extracellular] <=> Ammonium [periplasm]

145. Nitrate diffusion extracellular to periplasm
   Nitrate [extracellular] <=> Nitrate [periplasm]

146. nitrate transport via ABC system, periplasmatic, EC 3.6.3.26
   ATP [cytoplasm] + H2O [cytoplasm] + Nitrate [periplasm] => ADP [cytoplasm] + H+ [cytoplasm] + Nitrate [cytoplasm] + phosphate [cytoplasm]

147. O2 transport in via diffusion, periplasmatic
   O2 [periplasm] => O2 [cytoplasm]

148. O2 diffusion extracellular to periplasm
   O2 [extracellular] <=> O2 [periplasm]

149. phenylacetate diffusion extracellular to periplasm
   phenylacetate [extracellular] <=> phenylacetate [periplasm]

150. phenylacetate transport in via proton symporter, periplasmatic
   H+ [periplasm] + phenylacetate [periplasm] <=> H+ [cytoplasm] + phenylacetate [cytoplasm]

151. Lead diffusion extracellular to periplasm
   Lead [extracellular] <=> Lead [periplasm]

152. Lead (Pb+2) ABC transporter, periplasmatic
   ATP [cytoplasm] + H2O [cytoplasm] + Lead [cytoplasm] => ADP [cytoplasm] + H+ [cytoplasm] + Lead [periplasm] + phosphate [cytoplasm]

153. Protoheme diffusion extracellular to periplasm
   Protoheme [extracellular] <=> Protoheme [periplasm]

154. Heme transport via ABC system, periplasmatic
   ATP [cytoplasm] + H2O [cytoplasm] + Protoheme [periplasm] => ADP [cytoplasm] + H+ [cytoplasm] + Protoheme [cytoplasm] + phosphate [cytoplasm]

155. L-phenylalanine diffusion extracellular to periplasm
   L-phenylalanine [extracellular] <=> L-phenylalanine [periplasm]

156. L-phenylalanine reversible transport via proton symport, periplasmatic
   H+ [periplasm] + L-phenylalanine [periplasm] <=> H+ [cytoplasm] + L-phenylalanine [cytoplasm]

157. phosphate transport via ABC system, periplasmatic
   ATP [cytoplasm] + H2O [cytoplasm] + phosphate [periplasm] => ADP [cytoplasm] + H+ [cytoplasm] + 2 phosphate [cytoplasm]

158. PIt6b irreversible, periplasmatic
   H+ [periplasm] + phosphate [periplasm] => H+ [cytoplasm] + phosphate [cytoplasm]

159. PIt7ir, periplasmatic
   3 Sodium [periplasm] + phosphate [periplasm] => 3 Sodium [cytoplasm] + phosphate [cytoplasm]

160. hydrogenphosphate diffusion extracellular to periplasm
   phosphate [extracellular] <=> phosphate [periplasm]

161. Propionate transport via proton symport reversible, periplasmatic
   H+ [cytoplasm] + Propionate [cytoplasm] <=> H+ [periplasm] + Propionate [periplasm]

162. propionate diffusion extracellular to periplasm
   Propionate [extracellular] <=> Propionate [periplasm]

163. Diphosphate export via proton symport, periplasmatic
   H+ [cytoplasm] + Diphosphate [cytoplasm] => H+ [periplasm] + Diphosphate [periplasm]

164. Diphosphate diffusion extracellular to periplasm
   Diphosphate [extracellular] <=> Diphosphate [periplasm]

165. L-proline diffusion extracellular to periplasm
   L-proline [extracellular] <=> L-proline [periplasm]

166. proline transporter, periplasmatic
   Sodium [periplasm] + L-proline [periplasm] <=> Sodium [cytoplasm] + L-proline [cytoplasm]

167. Putrescine diffusion extracellular to periplasm
   Putrescine [extracellular] <=> Putrescine [periplasm]

168. Putrescine-ABC transport, periplasmatic, EC 3.6.3.31
   ATP [cytoplasm] + H2O [cytoplasm] + Putrescine [periplasm] => ADP [cytoplasm] + H+ [cytoplasm] + phosphate [cytoplasm] + Putrescine [cytoplasm]

169. pyruvate diffusion extracellular to periplasm
   Pyruvate [extracellular] <=> Pyruvate [periplasm]

170. Transport of Pyruvate Reversible via Proton Symport, periplasmatic
   H+ [periplasm] + Pyruvate [periplasm] <=> H+ [cytoplasm] + Pyruvate [cytoplasm]

171. Raffinose diffusion extracellular to periplasm
   Raffinose [extracellular] <=> Raffinose [periplasm]

172. raffinose transport via ABC system (import), periplasmatic
   ATP [cytoplasm] + H2O [cytoplasm] + Raffinose [periplasm] => ADP [cytoplasm] + H+ [cytoplasm] + phosphate [cytoplasm] + Raffinose [cytoplasm]

173. L-Rhamnose diffusion extracellular to periplasm
   L-Rhamnose [extracellular] <=> L-Rhamnose [periplasm]

174. L-rhamnose transport via proton symport, periplasmatic
   H+ [periplasm] + L-Rhamnose [periplasm] <=> H+ [cytoplasm] + L-Rhamnose [cytoplasm]

175. Salicin diffusion extracellular to periplasm
   Salicin [extracellular] <=> Salicin [periplasm]

176. salicin transport via PEP:Pyr PTS, periplasmatic
   Phosphoenolpyruvate [cytoplasm] + Salicin [periplasm] => Pyruvate [cytoplasm] + Salicin 6-phosphate [cytoplasm]

177. L-serine diffusion extracellular to periplasm
   L-serine [extracellular] <=> L-serine [periplasm]

178. L-serine reversible transport via proton symport, periplasmatic
   H+ [periplasm] + L-serine [periplasm] <=> H+ [cytoplasm] + L-serine [cytoplasm]

179. sulfate diffusion extracellular to periplasm
   sulfate [extracellular] <=> sulfate [periplasm]

180. sulfate transport in via proton symport, periplasmatic
   H+ [periplasm] + sulfate [periplasm] <=> H+ [cytoplasm] + sulfate [cytoplasm]

181. Spermidine diffusion extracellular to periplasm
   Spermidine [extracellular] <=> Spermidine [periplasm]

182. spermidine transport via ABC system, periplasmatic, EC 3.6.3.31
   ATP [cytoplasm] + H2O [cytoplasm] + Spermidine [periplasm] => ADP [cytoplasm] + H+ [cytoplasm] + phosphate [cytoplasm] + Spermidine [cytoplasm]

183. starch, structure 1 (1,6-{7[1,4-Glc], 4[1,4-Glc]}) diffusion extracellular to periplasm
   starch, structure 1 (1,6-{7[1,4-Glc], 4[1,4-Glc]}) [extracellular] <=> starch, structure 1 (1,6-{7[1,4-Glc], 4[1,4-Glc]}) [periplasm]

184. starch, structure 2 (1,6-{2[1,4-Glc], [1,4-Glc]}) diffusion extracellular to periplasm
   starch, structure 2 (1,6-{2[1,4-Glc], [1,4-Glc]}) [extracellular] <=> starch, structure 2 (1,6-{2[1,4-Glc], [1,4-Glc]}) [periplasm]

185. Succinate diffusion extracellular to periplasm
   Succinate [extracellular] <=> Succinate [periplasm]

186. succinate transport via proton symport, periplasmatic
   H+ [periplasm] + Succinate [periplasm] <=> H+ [cytoplasm] + Succinate [cytoplasm]

187. Sucrose diffusion extracellular to periplasm
   Sucrose [extracellular] <=> Sucrose [periplasm]

188. sucrose transport in via proton symport, periplasmatic
   H+ [periplasm] + Sucrose [periplasm] => H+ [cytoplasm] + Sucrose [cytoplasm]

189. Taurine diffusion extracellular to periplasm
   Taurine [extracellular] <=> Taurine [periplasm]

190. taurine transport via ABC system, periplasmatic, EC 3.6.3.36
   ATP [cytoplasm] + H2O [cytoplasm] + Taurine [periplasm] => ADP [cytoplasm] + H+ [cytoplasm] + phosphate [cytoplasm] + Taurine [cytoplasm]

191. Thiamin diffusion extracellular to periplasm
   Thiamin [extracellular] <=> Thiamin [periplasm]

192. Thiamine Transport in via Proton Antiport, periplasmatic
   H+ [cytoplasm] + Thiamin [periplasm] <=> H+ [periplasm] + Thiamin [cytoplasm]

193. Thymidine diffusion extracellular to periplasm
   Thymidine [extracellular] <=> Thymidine [periplasm]

194. Thymidine Transport in via Proton Symport Reversible, periplasmatic
   H+ [periplasm] + Thymidine [periplasm] <=> H+ [cytoplasm] + Thymidine [cytoplasm]

195. Trehalose diffusion extracellular to periplasm
   Trehalose [extracellular] <=> Trehalose [periplasm]

196. trehalose  transport via ABC system, periplasmatic
   ATP [cytoplasm] + H2O [cytoplasm] + Trehalose [periplasm] => ADP [cytoplasm] + H+ [cytoplasm] + phosphate [cytoplasm] + Trehalose [cytoplasm]

197. thiosulfate(2-) diffusion extracellular to periplasm
   thiosulfate(2-) [extracellular] <=> thiosulfate(2-) [periplasm]

198. thiosulfate transport via ABC system, periplasmatic, EC 3.6.3.25
   ATP [cytoplasm] + H2O [cytoplasm] + thiosulfate(2-) [periplasm] => ADP [cytoplasm] + H+ [cytoplasm] + phosphate [cytoplasm] + thiosulfate(2-) [cytoplasm]

199. tetradecanoate (n-C14:0) diffusion extracellular to periplasm
   tetradecanoate (n-C14:0) [extracellular] <=> tetradecanoate (n-C14:0) [periplasm]

200. Tetradecanoate transport via proton symport, periplasmatic
   H+ [periplasm] + tetradecanoate (n-C14:0) [periplasm] => H+ [cytoplasm] + tetradecanoate (n-C14:0) [cytoplasm]

201. Urea diffusion extracellular to periplasm
   Urea [extracellular] <=> Urea [periplasm]

202. Uridine diffusion extracellular to periplasm
   Uridine [extracellular] <=> Uridine [periplasm]

203. Uridine Transport in via Proton Symport Reversible, periplasmatic
   H+ [periplasm] + Uridine [periplasm] <=> H+ [cytoplasm] + Uridine [cytoplasm]

204. L-valine diffusion extracellular to periplasm
   L-valine [extracellular] <=> L-valine [periplasm]

205. L-valine reversible transport via proton symport, periplasmatic
   H+ [periplasm] + L-valine [periplasm] <=> H+ [cytoplasm] + L-valine [cytoplasm]

206. Xanthine diffusion extracellular to periplasm
   Xanthine [extracellular] <=> Xanthine [periplasm]

207. xanthine transport in via proton symport, periplasmatic
   H+ [periplasm] + Xanthine [periplasm] => H+ [cytoplasm] + Xanthine [cytoplasm]

208. aldehydo-D-xylose diffusion extracellular to periplasm
   aldehydo-D-xylose [extracellular] <=> aldehydo-D-xylose [periplasm]

209. D-xylose transport via ABC system, periplasmatic
   ATP [cytoplasm] + H2O [cytoplasm] + aldehydo-D-xylose [periplasm] => ADP [cytoplasm] + H+ [cytoplasm] + phosphate [cytoplasm] + aldehydo-D-xylose [cytoplasm]

210. D-Xylose Reversible Transport, periplasmatic
   aldehydo-D-xylose [periplasm] <=> aldehydo-D-xylose [cytoplasm]

211. Zinc diffusion extracellular to periplasm
   Zinc [extracellular] <=> Zinc [periplasm]

212. zinc transport via ABC system, periplasmatic, EC 3.6.3.5
   ATP [cytoplasm] + H2O [cytoplasm] + Zinc [periplasm] => ADP [cytoplasm] + H+ [cytoplasm] + phosphate [cytoplasm] + Zinc [cytoplasm]